Lysine degradation in Henningerozyma blattae
Subsystem of ecModel_batch (Yeast-Species-GEMs, ec_Tetrapisispora_blattae_GEM), a genome-scale metabolic model of Henningerozyma blattae. It holds 19 reactions and 13 genes.

1. aldehyde dehydrogenase (acetylaldehyde, NAD), EC 1.2.1.5
   acetaldehyde + H2O + NAD -> acetate + 2 H+ + NADH  (mitochondrion)
   Genes: ALD4 [YOR374W]

2. aldehyde dehydrogenase (acetylaldehyde, NADP), EC 1.2.1.5
   acetaldehyde + H2O + NADP(+) -> acetate + 2 H+ + NADPH  (mitochondrion)
   Genes: ALD5 [I2H5S2_TETBL] or ALD4 [YOR374W]

3. aldehyde dehydrogenase (indole-3-acetaldehyde, NAD), EC 1.2.1.5
   H2O + indol-3-ylacetaldehyde + NAD -> 2 H+ + indole-3-acetate + NADH  (mitochondrion)
   Genes: ALD4 [YOR374W]

4. aldehyde dehydrogenase (indole-3-acetaldehyde, NADP), EC 1.2.1.5
   H2O + indol-3-ylacetaldehyde + NADP(+) -> 2 H+ + indole-3-acetate + NADPH  (mitochondrion)
   Genes: ALD5 [I2H5S2_TETBL] or ALD4 [YOR374W]

5. Aminobutyraldehyde dehydrogenase, EC 1.2.1.5
   4-aminobutanal + H2O + NAD -> gamma-aminobutyrate + 2 H+ + NADH  (mitochondrion)
   Genes: ALD4 [YOR374W]

6. saccharopine dehydrogenase (NADP, L-glutamate forming), EC 1.5.1.10
   H+ + L-allysine + L-glutamate + NADPH -> H2O + L-saccharopine + NADP(+)  (cytoplasm)
   Genes: LYS9 [I2H5B1_TETBL]

7. saccharopine dehydrogenase (NAD, L-lysine forming) (No1)
   H2O + L-saccharopine + NAD + 1.4775e-05 prot_I2H0L3 -> 2-oxoglutarate + H+ + L-lysine + NADH  (cytoplasm)
   Genes: LYS1 [I2H0L3_TETBL]

8. aldehyde dehydrogenase (acetaldehyde, NADP), EC 1.2.1.4
   acetaldehyde + H2O + NADP(+) -> acetate + 2 H+ + NADPH  (cytoplasm)
   Genes: ALD6 [YPL061W]

9. aldehyde dehydrogenase (indole-3-acetaldehyde, NADP), EC 1.2.1.4
   H2O + indol-3-ylacetaldehyde + NADP(+) -> 2 H+ + indole-3-acetate + NADPH  (cytoplasm)
   Genes: ALD6 [YPL061W]

10. succinate-semialdehyde dehydrogenase (NADP) (No1)
   H2O + NADP(+) + succinic semialdehyde + 1.5783e-06 prot_I2H5F0 -> 2 H+ + NADPH + succinate  (cytoplasm)
   Genes: UGA2 [I2H5F0_TETBL]

11. acetyl-CoA C-acetyltransferase, EC 2.3.1.9
   2 acetyl-CoA -> acetoacetyl-CoA + CoA  (cytoplasm)
   Genes: ERG10 [I2GV12_TETBL]

12. acetyl-CoA C-acetyltransferase (reversible), EC 2.3.1.9
   acetoacetyl-CoA + CoA -> 2 acetyl-CoA  (cytoplasm)
   Genes: ERG10 [I2GV12_TETBL]

13. acetyl-CoA C-acetyltransferase, EC 2.3.1.9
   2 acetyl-CoA -> acetoacetyl-CoA + CoA  (mitochondrion)
   Genes: ERG10 [I2GV12_TETBL]

14. acetyl-CoA C-acetyltransferase (reversible), EC 2.3.1.9
   acetoacetyl-CoA + CoA -> 2 acetyl-CoA  (mitochondrion)
   Genes: ERG10 [I2GV12_TETBL]

15. glycine-cleavage complex (lipoamide) (arm)
   dihydrolipoamide + NAD -> pmet_r_0505  (mitochondrion)
   Genes: (GCV3 [I2H426_TETBL] and GCV1 [I2H784_TETBL] and LPD1 [I2H308_TETBL] and GCV2 [I2H6V4_TETBL]) or (KGD2 [I2H7R0_TETBL] and LPD1 [I2H308_TETBL] and KGD1 [I2H4X9_TETBL])

16. glycine-cleavage complex (lipoamide) (No1)
   3.0899e-07 prot_I2H308 [cytoplasm] + 3.0899e-07 prot_I2H426 [cytoplasm] + 3.0899e-07 prot_I2H6V4 [cytoplasm] + 3.0899e-07 prot_I2H784 [cytoplasm] + pmet_r_0505 [mitochondrion] -> H+ [mitochondrion] + lipoamide [mitochondrion] + NADH [mitochondrion]
   Genes: GCV3 [I2H426_TETBL] and GCV1 [I2H784_TETBL] and LPD1 [I2H308_TETBL] and GCV2 [I2H6V4_TETBL]

17. oxoglutarate dehydrogenase (lipoamide) (No1)
   2-oxoglutarate [mitochondrion] + H+ [mitochondrion] + lipoamide [mitochondrion] + 4.2801e-07 prot_I2H308 [cytoplasm] + 4.2801e-07 prot_I2H4X9 [cytoplasm] + 4.2801e-07 prot_I2H7R0 [cytoplasm] -> CO2 [mitochondrion] + S(8)-succinyldihydrolipoamide [mitochondrion]
   Genes: KGD2 [I2H7R0_TETBL] and LPD1 [I2H308_TETBL] and KGD1 [I2H4X9_TETBL]

18. oxoglutarate dehydrogenase (dihydrolipoamide S-succinyltransferase) (No1)
   CoA [mitochondrion] + S(8)-succinyldihydrolipoamide [mitochondrion] + 3.0899e-07 prot_I2H308 [cytoplasm] + 3.0899e-07 prot_I2H4X9 [cytoplasm] + 3.0899e-07 prot_I2H7R0 [cytoplasm] -> dihydrolipoamide [mitochondrion] + succinyl-CoA [mitochondrion]
   Genes: KGD2 [I2H7R0_TETBL] and LPD1 [I2H308_TETBL] and KGD1 [I2H4X9_TETBL]

19. glycine-cleavage complex (lipoamide) (No2)
   3.0899e-07 prot_I2H308 [cytoplasm] + pmet_r_0505 [mitochondrion] + 3.0899e-07 prot_I2H4X9 [cytoplasm] + 3.0899e-07 prot_I2H7R0 [cytoplasm] -> H+ [mitochondrion] + lipoamide [mitochondrion] + NADH [mitochondrion]
   Genes: KGD2 [I2H7R0_TETBL] and LPD1 [I2H308_TETBL] and KGD1 [I2H4X9_TETBL]